Phosphatidylethanolamine biosynthesis in Paenibacillus sabinae T27

Class: Phospholipid metabolism. Proteins placed by automatic annotation (unreviewed entries).

Other members. Genes: PSAB_19100 (X5A305)
